Organism: Trifolium pratense
Source: MapMan bin assignment (PLAZA 5.0)

Ketopantoate hydroxymethyltransferase (3):
TPR.G28287 TPR.G37181 TPR.G28294

Pantoate:beta-alanine ligase (1):
TPR.G15281

MapMan bin: Coenzyme metabolism > coenzyme A biosynthesis > pantothenate biosynthesis
Identifier: 7.4.1
Parent bin: Coenzyme metabolism > coenzyme A biosynthesis
Child terms with annotated genes: Coenzyme metabolism > coenzyme A biosynthesis > pantothenate biosynthesis > ketopantoate hydroxymethyltransferase (3); Coenzyme metabolism > coenzyme A biosynthesis > pantothenate biosynthesis > pantoate:beta-alanine ligase (1)
